Pathway: Tryptophan metabolism - Skermanella mucosa
KEGG pathway smuc00380
Organism: Skermanella mucosa (Prokaryotes > Bacteria > Alphaproteobacteria > Skermanella)
Genes are placed on KEGG's reference pathway by orthology. The organism may not use every step.
Class: Metabolism > Amino acid metabolism

Reactions:
L-Tryptophan => L-Formylkynurenine. L-Tryptophan + Oxygen <=> L-Formylkynurenine (R00678, EC 1.13.11.11). Catalysed by tryptophan 2,3-dioxygenase: kynA (JL100_001825).
3-Hydroxy-L-kynurenine => 3-Hydroxyanthranilate. 3-Hydroxy-L-kynurenine + H2O <=> 3-Hydroxyanthranilate + L-Alanine (R02668, EC 3.7.1.3). Catalysed by kynureninase: kynU (JL100_001830).
3-Hydroxyanthranilate => Cinnavalininate. 2 3-Hydroxyanthranilate + 4 Oxygen <=> Cinnavalininate + 2 Superoxide + 2 Hydrogen peroxide + 2 H+ (R02670, EC 1.11.1.21, 1.11.1.6). Catalysed by catalase: JL100_026210; catalase-peroxidase: katG (JL100_009190).
Indole-3-acetaldehyde => Indole-3-acetate. Indole-3-acetaldehyde + NAD+ + H2O <=> Indole-3-acetate + NADH + H+ (R02678, EC 1.2.1.3). Catalysed by aldehyde dehydrogenase (NAD+): JL100_008525, JL100_031860.
(Indol-3-yl)acetamide => Indole-3-acetate. (Indol-3-yl)acetamide + H2O <=> Indole-3-acetate + Ammonia (R03096, EC 3.5.1.4). Catalysed by amidase: JL100_018970, JL100_021055.
3-Indoleacetonitrile => (Indol-3-yl)acetamide. (Indol-3-yl)acetamide <=> 3-Indoleacetonitrile + H2O (R04020, EC 4.2.1.84). Catalysed by nitrile hydratase subunit alpha: nthA (JL100_019645); nitrile hydratase subunit beta: nthB (JL100_019650).
L-Formylkynurenine => Formylanthranilate. L-Formylkynurenine + H2O <=> Formylanthranilate + L-Alanine (R03936, EC 3.7.1.3). Catalysed by kynureninase: kynU.
L-Kynurenine => Anthranilate. L-Kynurenine + H2O <=> Anthranilate + L-Alanine (R00987, EC 3.7.1.3). Catalysed by kynureninase: kynU.
3-Hydroxykynurenamine => 4,8-Dihydroxyquinoline. 3-Hydroxykynurenamine + Oxygen <=> 4,8-Dihydroxyquinoline + Ammonia + Hydrogen peroxide (R04907, EC 1.4.3.4). Catalysed by monoamine oxidase: JL100_005530.
2-Oxoadipate => Glutaryl-CoA. 2-Oxoadipate + CoA + NAD+ <=> Glutaryl-CoA + CO2 + NADH + H+ (R01933, EC 1.2.1.-). Catalysed by dihydrolipoyl dehydrogenase: lpdA (JL100_012260), lpdA (JL100_025375), lpdA (JL100_032180); 2-oxoglutarate dehydrogenase E2 component (dihydrolipoamide succinyltransferase): odhB (JL100_025400).
Glutaryl-CoA => Crotonoyl-CoA. Glutaryl-CoA + Electron-transferring flavoprotein <=> Crotonoyl-CoA + Reduced electron-transferring flavoprotein + CO2 (R02488, EC 1.3.8.6). Catalysed by glutaryl-CoA dehydrogenase: JL100_009140, JL100_025665.
Crotonoyl-CoA => (S)-3-Hydroxybutanoyl-CoA. (S)-3-Hydroxybutanoyl-CoA <=> Crotonoyl-CoA + H2O (R03026, EC 4.2.1.17). Catalysed by enoyl-CoA hydratase: JL100_029870.
Acetoacetyl-CoA => Acetyl-CoA. 2 Acetyl-CoA <=> CoA + Acetoacetyl-CoA (R00238, EC 2.3.1.9). Catalysed by acetyl-CoA C-acetyltransferase: JL100_001210, JL100_011830, bktB (JL100_022735), JL100_032160, JL100_034580.
5-Hydroxykynurenamine => 4,6-Dihydroxyquinoline. 5-Hydroxykynurenamine + H2O + Oxygen <=> 4,6-Dihydroxyquinoline + Ammonia + Hydrogen peroxide + H2O (R04908, EC 1.4.3.4). Catalysed by monoamine oxidase: JL100_005530.
Serotonin => 5-Hydroxyindoleacetaldehyde. Serotonin + H2O + Oxygen <=> 5-Hydroxyindoleacetaldehyde + Ammonia + Hydrogen peroxide (R02908, EC 1.4.3.4). Catalysed by monoamine oxidase: JL100_005530.
5-Hydroxyindoleacetaldehyde => 5-Hydroxyindoleacetate. 5-Hydroxyindoleacetaldehyde + NAD+ + H2O <=> 5-Hydroxyindoleacetate + H+ + NADH (R04903, EC 1.2.1.3). Catalysed by aldehyde dehydrogenase (NAD+): JL100_008525, JL100_031860.
Tryptamine => Indole-3-acetaldehyde. Tryptamine + H2O + Oxygen <=> Indole-3-acetaldehyde + Ammonia + Hydrogen peroxide (R02173, EC 1.4.3.4). Catalysed by monoamine oxidase: JL100_005530.
